Glycine biosynthesis in Flammeovirga agarivorans

Class: Amino-acid biosynthesis. Proteins placed by automatic annotation (unreviewed entries).

Sub-pathway: glycine from L-serine
Step 1 of 1: glycine hydroxymethyltransferase (EC 2.1.2.1). Genes: glyA (HGP29_26215, A0A7X8XZ47)
  (6R)-5,10-methylene-5,6,7,8-tetrahydrofolate + glycine + H2O = (6S)-5,6,7,8-tetrahydrofolate + L-serine [RHEA:15481]
